One subsystem of 2508289.5 (emmamglass/ProbioticsAndWomensHealth), a genome-scale metabolic model of Pandoraea commovens: 4 reactions and 7 genes.
The model file names no subsystems; reactions are grouped by the subsystem or pathway that their identifiers have in BiGG, VMH, KEGG or MetaCyc, so a group may be only a fragment of its pathway.
Gene identifiers with a prefix, such as kal:KALB_5123, appear to be sequence matches in KEGG and can belong to other species.

- 3-Hydroxy-5,9,17-trioxo-4,5:9,10-disecoandrosta-1(10),2-dien-4-oate + H2O => 3-[(3aS,4S,7aS)-7a-methyl-1,5-dioxo-octahydro-1H-inden-4-yl]propanoate + (2Z,4Z)-2-hydroxyhexa-2,4-dienoate + H+ in the cytosol. 4,5:9,10-Diseco-3-Hydroxy-5,9,17-Trioxoandrosta-1(10),2-Diene-4-Oate Hydrolase ( (2Z,4Z)-2-Hydroxyhexa-2,4-Dienoate-Forming) (EC 3.7.1.17), encoded by kal:KALB_5123.
- 3-HSA + O2 + FMNH2 => 3,4-Dihydroxy-9,10-secoandrosta-1,3,5(10)-triene-9,17-dione + H2O + FMN in the cytosol. 3-Hydroxy-9,10-Secoandrosta-1,3,5(10)-Triene-9,17-Dione,Fmnh2:Oxygen Oxidoreductase (EC 1.14.14.12), encoded by doe:DENOEST_3105 or sace:GIY23_13325 or pox:MB84_08680 or azl:AZL_a11160.
- Cholesterol + NAD <=> Cholestenone + NADH + H+ in the cytosol. Cholesterol:Nad+ 3-Oxidoreductase (EC 1.1.1.145, 5.3.3.1), encoded by kbs:EPA93_33540.
- 5-Androstene-3,17-dione <=> Androstenedione in the cytosol. 5-androstene-3,17-dione delta5-delta4-isomerase (EC 5.3.3.1), encoded by dia:Dtpsy_2390.

Subsystem: Steroid degradation